A KEGG organism pathway
Organism: Pontimonas salivibrio (Prokaryotes > Bacteria > Actinomycetota > Pontimonas)
Projected from a reference pathway through KEGG orthologs, so not all of it need apply to this organism.
Only part of this genome's gene assignments is listed here.

## Reaction sequence 1 (genes listed for only part of it)
(1) D-Glucose 1-phosphate => dTDP-glucose. dTTP + D-Glucose 1-phosphate <=> Diphosphate + dTDP-glucose (R02328, EC 2.7.7.24). Catalysed by glucose-1-phosphate thymidylyltransferase: C3B54_111637.
(2) dTDP-glucose => dTDP-4-oxo-6-deoxy-D-glucose. dTDP-glucose <=> dTDP-4-oxo-6-deoxy-D-glucose + H2O (R06513, EC 4.2.1.46). Catalysed by dTDP-glucose 4,6-dehydratase: C3B54_111639.
(3) dTDP-4-oxo-6-deoxy-D-glucose => dTDP-4-dehydro-beta-L-rhamnose. Reaction R06514.
(4) dTDP-4-dehydro-beta-L-rhamnose => dTDP-L-rhamnose. dTDP-L-rhamnose + NADP+ <=> dTDP-4-dehydro-beta-L-rhamnose + NADPH + H+ (R02777, EC 1.1.1.133). Catalysed by dTDP-4-dehydrorhamnose reductase: C3B54_111640.

## Further reactions
1D-myo-Inositol 3-phosphate => myo-Inositol. 1D-myo-Inositol 3-phosphate + H2O <=> myo-Inositol + Orthophosphate (R01187, EC 3.1.3.25). Catalysed by myo-inositol-1(or 4)-monophosphatase: C3B54_111764.
D-Glucose => D-Glucose 6-phosphate. ATP + D-Glucose <=> ADP + D-Glucose 6-phosphate (R00299, EC 2.7.1.2). Catalysed by glucokinase: C3B54_11963.

This pathway is Streptomycin biosynthesis - Pontimonas salivibrio.
KEGG pathway psai00521
Class: Metabolism > Biosynthesis of other secondary metabolites

Streptomycin is an aminocyclitol-aminoglycoside antibiotic produced by Streptomyces griseus. Streptomycin consists of aminocyclitol (streptidine), 6-deoxyhexose (streptose), and N-methyl-L-glucosamine moieties, which are formed by independent biosynthetic pathways. All of the moieties are derived from D-glucose. The streptidine moiety is synthesized via myo-inositol, which is then oxidized at C-1 and transaminated to give scyllo-inosamine. After phosphorylation, the compound is transamidinated by arginine. The same procedure is repeated at the C-3 position. The streptose moiety is made from D-glucose via a dTDP-glucose pathway. The exact biosynthetic route for the N-methyl-L-glucosamine moiety is unknown, though the biosynthetic gene cluster have been proposed.
